Organism: Salipaludibacillus aurantiacus. Proteins placed by automatic annotation (unreviewed entries).

Sub-pathway: sirohydrochlorin from precorrin-2
Step 1 of 1: precorrin-2 dehydrogenase (EC 1.3.1.76). Genes: SAMN05518684_11145 (A0A1H9VLG5), SAMN05518684_12163 (A0A1H9WZ63)
  precorrin-2 + NAD(+) = sirohydrochlorin + NADH + 2 H(+) [RHEA:15613]

Pathway: siroheme biosynthesis (porphyrin-containing compound metabolism) in Salipaludibacillus aurantiacus.
